Pathway: Quorum sensing - Methylocystis heyeri
KEGG pathway mhey02024
Organism: Methylocystis heyeri (Prokaryotes > Bacteria > Alphaproteobacteria > Methylocystis)
Projected from a reference pathway through KEGG orthologs, so not all of it need apply to this organism.
Only part of this genome's gene assignments is listed here.
Class: Cellular Processes > Cellular community - prokaryotes

[Genes]
- H2LOC_006540: phosphoesterase [K01114; EC 3.1.4.3]
- H2LOC_012035: phospholipase C, phosphocholine-specific [K01114; EC 3.1.4.3]
- ribA (H2LOC_012250): GTP cyclohydrolase II RibA [K01497; EC 3.5.4.25]
- H2LOC_002895: 3-deoxy-7-phosphoheptulonate synthase class II [K01626; EC 2.5.1.54]
- trpE (H2LOC_015425): anthranilate synthase component I [K01657; EC 4.1.3.27]
- H2LOC_015440: aminodeoxychorismate/anthranilate synthase component II [K01658; EC 4.1.3.27]
- H2LOC_002200: AMP-binding protein [K01897; EC 6.2.1.3]
- secA (H2LOC_001740): preprotein translocase subunit SecA [K03070; EC 7.4.2.8]
- secB (H2LOC_016775): preprotein translocase subunit SecB [K03071]
- secE (H2LOC_017355): preprotein translocase subunit SecE [K03073]
- secG (H2LOC_018695): preprotein translocase subunit SecG [K03075]
- secY (H2LOC_017760): preprotein translocase subunit SecY [K03076]
- H2LOC_013255: signal recognition particle protein [K03106; EC 3.6.5.4]
- ftsY (H2LOC_005280): fused signal recognition particle receptor [K03110]
- yajC (H2LOC_000055): preprotein translocase subunit YajC [K03210]
- yidC (H2LOC_020230): YidC/Oxa1 family membrane protein insertase [K03217]
- hfq (H2LOC_004375): host factor-I protein [K03666]
- H2LOC_012775: PhzF family phenazine biosynthesis isomerase [K06998; EC 5.3.3.17]
- trbL (H2LOC_010355): type IV secretion system protein TrbL [K07344]
- H2LOC_016685: two-component sensor histidine kinase [K07645; EC 2.7.13.3]
- H2LOC_011545: Fur family transcriptional regulator [K09823]
- ribD (H2LOC_005335): bifunctional diaminohydroxyphosphoribosylaminopyrimidine deaminase/5-amino-6-(5-phosphoribosylamino)uracil reductase RibD [K11752; EC 3.5.4.26, 1.1.1.193]
- secD (H2LOC_000050): SecD/SecF fusion protein [K12257]
- trbJ (H2LOC_010365): type IV secretion system protein TrbJ [K20266]
- trbB (H2LOC_010385): P-type conjugative transfer ATPase TrbB [K20527; EC 7.4.2.8]
- H2LOC_010370: conjugal transfer protein TrbE [K20530; EC 7.4.2.8]
- trbG (H2LOC_010345): type IV secretion system protein TrbG [K20532]
